Tetrahydrofolate biosynthesis in Rickettsia massiliae MTU5

Class: Cofactor biosynthesis. Proteins placed by automatic annotation (unreviewed entries).

Sub-pathway: 7,8-dihydrofolate from 2-amino-4-hydroxy-6-hydroxymethyl-7,8-dihydropteridine diphosphate and 4-aminobenzoate
Step 2 of 2: tetrahydrofolate synthase (EC 6.3.2.17). Genes: folC (RMA_0687, A8F1R0)
  (6S)-5,6,7,8-tetrahydrofolyl-(gamma-L-Glu)(n) + L-glutamate + ATP = (6S)-5,6,7,8-tetrahydrofolyl-(gamma-L-Glu)(n+1) + ADP + phosphate + H(+) [RHEA:10580]
